Glyoxylate cycle in Pseudomonas chlororaphis

Class: Carbohydrate metabolism. Proteins placed by automatic annotation (unreviewed entries).

Sub-pathway: (S)-malate from isocitrate
Step 2 of 2: malate synthase (EC 2.3.3.9). Genes: glcB (VM99_03995, A0A0G3G7N8)
  glyoxylate + acetyl-CoA + H2O = (S)-malate + CoA + H(+) [RHEA:18181]
